Lyases: carbon-oxygen lyases (EC 4.2) in the metabolic network rhea_ARATH of Arabidopsis thaliana (Mouse-ear cress)

- carbonic anhydrase: hydrogencarbonate + H(+) <=> CO2 + H2O [generic compartment 1]. Genes: ACA1 or ACA3 or ACA4 or ACA5 or ACA6 or ACA7 or BCA3 or BCA4 or ACA2 or ACA8 or CA1 or CA2 or BCA5 or BCA6. EC 4.2.1.1
- imidazoleglycerol-phosphate dehydratase: D-erythro-1-(imidazol-4-yl)glycerol 3-phosphate <=> 3-(imidazol-4-yl)-2-oxopropyl phosphate + H2O [generic compartment 1]. Genes: IGPD or HISN5B. EC 4.2.1.19
- porphobilinogen synthase: H(+) + porphobilinogen + 2 H2O <=> 2 5-aminolevulinate [generic compartment 1]. Genes: HEMB1 or hemb2. EC 4.2.1.24
- 4a-hydroxytetrahydrobiopterin dehydratase: (4aS,6R)-4a-hydroxy-L-erythro-5,6,7,8-tetrahydrobiopterin <=> (6R)-L-erythro-6,7-dihydrobiopterin + H2O [generic compartment 1]. Genes: AT5G51110 or AT1G29810. EC 4.2.1.96
- threonine synthase: O-phospho-L-homoserine + H2O <=> L-threonine + phosphate [generic compartment 1]. Genes: MTO2 or AT1G72810. EC 4.2.3.1
- uroporphyrinogen-III synthase: uroporphyrinogen III + H2O <=> hydroxymethylbilane [generic compartment 1]. Genes: HEMD. EC 4.2.1.75
- enoyl-CoA hydratase: (2E)-tetradecenoyl-CoA + H2O <=> (3S)-hydroxytetradecanoyl-CoA [generic compartment 1]. Genes: AIM1 or MFP2. EC 4.2.1.17
- ATP-dependent NAD(P)H-hydrate dehydratase: ADP + NADH + H(+) + phosphate <=> ATP + (6S)-NADHX [generic compartment 1]. Genes: AT5G19150. EC 4.2.1.93
- myrcene synthase: (2E)-geranyl diphosphate <=> diphosphate + beta-myrcene [generic compartment 1]. Genes: AT3G25810 or TPS10. EC 4.2.3.15
- alpha-farnesene synthase: diphosphate + (3E,6E)-alpha-farnesene <=> (2E,6E)-farnesyl diphosphate [generic compartment 1]. Genes: OCISB_ARATH or TPS03. EC 4.2.3.46
- (+)-alpha-barbatene synthase: diphosphate + (+)-alpha-barbatene <=> (2E,6E)-farnesyl diphosphate [generic compartment 1]. Genes: AT5G44630. EC 4.2.3.69
- (Z)-gamma-bisabolene synthase: diphosphate + (Z)-gamma-bisabolene <=> (2E,6E)-farnesyl diphosphate [generic compartment 1]. Genes: TPS12 or TPS13. EC 4.2.3.40
- arabidiol synthase: (S)-2,3-epoxysqualene + H2O <=> arabidiol [generic compartment 1]. Genes: PEN1. EC 4.2.1.124
- lupan-3beta,20-diol synthase: (S)-2,3-epoxysqualene + H2O <=> lupan-3beta,20-diol [generic compartment 1]. Genes: LUP1. EC 4.2.1.128
- tricyclene synthase: (2E)-geranyl diphosphate <=> diphosphate + tricyclene [generic compartment 1]. Genes: TPS10. EC 4.2.3.105
- 3-isopropylmalate dehydratase: (2S)-2-isopropylmalate <=> (2R,3S)-3-isopropylmalate [generic compartment 1]. Genes: IIL1 or IPMI2 or IPMI1 or AT2G43090. EC 4.2.1.33
- ATP-dependent NAD(P)H-hydrate dehydratase: ADP + NADPH + H(+) + phosphate <=> ATP + (6S)-NADPHX [generic compartment 1]. Genes: AT5G19150. EC 4.2.1.93
- geranyllinalool synthase: diphosphate + (6E,10E)-geranyllinalool <=> (2E,6E,10E)-geranylgeranyl diphosphate + H2O [generic compartment 1]. Genes: TPS04. EC 4.2.3.144
- beta-chamigrene synthase: diphosphate + (+)-beta-chamigrene <=> (2E,6E)-farnesyl diphosphate [generic compartment 1]. Genes: AT5G44630. EC 4.2.3.78
- thujopsene synthase: diphosphate + (+)-thujopsene <=> (2E,6E)-farnesyl diphosphate [generic compartment 1]. Genes: AT5G44630. EC 4.2.3.79
- 2-(omega-methylthio)alkylmalate dehydratase: 2-(2-methylsulfanyl)ethylmaleate + H2O <=> 2-(2-methylsulfanyl)ethylmalate [generic compartment 1]. Genes: IIL1 or IPMI2 or IPMI1. EC 4.2.1.170
- 2-(omega-methylthio)alkylmalate dehydratase: 2-(2-methylsulfanyl)ethylmaleate + H2O <=> 3-(2-methylsulfanyl)ethylmalate [generic compartment 1]. Genes: IIL1 or IPMI2 or IPMI1. EC 4.2.1.170
- 2-(omega-methylthio)alkylmalate dehydratase: 2-(2-methylsulfanyl)propylmaleate + H2O <=> 2-(3-methylsulfanyl)propylmalate [generic compartment 1]. Genes: IIL1 or IPMI2 or IPMI1. EC 4.2.1.170
- 2-(omega-methylthio)alkylmalate dehydratase: 2-(2-methylsulfanyl)propylmaleate + H2O <=> 3-(3-methylsulfanyl)propylmalate [generic compartment 1]. Genes: IIL1 or IPMI2 or IPMI1. EC 4.2.1.170
- methylthioribulose 1-phosphate dehydratase: 5-methylsulfanyl-2,3-dioxopentyl phosphate + H2O <=> 5-(methylsulfanyl)-D-ribulose 1-phosphate [generic compartment 1]. Genes: AT5G53850. EC 4.2.1.109
- cyanase: hydrogencarbonate + 3 H(+) + cyanate <=> 2 CO2 + NH4(+) [generic compartment 1]. Genes: CYN. EC 4.2.1.104
- (E)-beta-ocimene synthase: (2E)-geranyl diphosphate <=> diphosphate + (E)-beta-ocimene [generic compartment 1]. Genes: TPS10 or TPS03. EC 4.2.3.106
- 1,8-cineole synthase: (2E)-geranyl diphosphate + H2O <=> diphosphate + 1,8-cineole [generic compartment 1]. Genes: TPS-CIN or TPS-CIN. EC 4.2.3.108
- prephenate dehydratase: CO2 + 3-phenylpyruvate + H2O <=> H(+) + prephenate [generic compartment 1]. Genes: ADT1 or ADT2 or ADT6. EC 4.2.1.51, 4.2.1.91
- 3-dehydroquinate synthase: 7-phospho-2-dehydro-3-deoxy-D-arabino-heptonate <=> 3-dehydroquinate + phosphate [generic compartment 1]. Genes: AT5G66120. EC 4.2.3.4
- 3-dehydroquinate dehydratase: 3-dehydroshikimate + H2O <=> 3-dehydroquinate [generic compartment 1]. Genes: MEE32. EC 4.2.1.10
- enoyl-CoA hydratase: (2E)-hexenoyl-CoA + H2O <=> (3S)-hydroxyhexanoyl-CoA [generic compartment 1]. Genes: AIM1 or MFP2. EC 4.2.1.17
- enoyl-CoA hydratase: (2E)-dodecenoyl-CoA + H2O <=> (3S)-3-hydroxydodecanoyl-CoA [generic compartment 1]. Genes: AIM1 or MFP2. EC 4.2.1.17
- 3-hydroxyacyl-[acyl-carrier-protein] dehydratase: a (2E)-enoyl-[ACP] + H2O <=> a (3R)-hydroxyacyl-[ACP] [generic compartment 1]. Genes: AT5G60335. EC 4.2.1.59
- enoyl-CoA hydratase: a (2E)-enoyl-CoA + H2O <=> a (3S)-3-hydroxyacyl-CoA [generic compartment 1]. Genes: ECHIA or AT4G16800 or AIM1 or MFP2. EC 4.2.1.17
- dolabella-3,7-dien-18-ol synthase: diphosphate + (3E,7E)-dolabella-3,7-dien-18-ol <=> (2E,6E,10E)-geranylgeranyl diphosphate + H2O [generic compartment 1]. Genes: TP20L_ARATH or AT1G70080. EC 4.2.3.167
- enoyl-CoA hydratase: a (3E)-enoyl-CoA + H2O <=> a 4-saturated-(3S)-3-hydroxyacyl-CoA [generic compartment 1]. Genes: ECHIA or AT4G16800 or AIM1 or MFP2. EC 4.2.1.17
- hydroperoxide dehydratase: (13S)-hydroperoxy-(9Z,11E,15Z)-octadecatrienoate <=> (9Z,13S,15Z)-12,13-epoxyoctadeca-9,11,15-trienoate + H2O [generic compartment 1]. Genes: AOS. EC 4.2.1.92
- enoyl-CoA hydratase 2: a (2E)-enoyl-CoA + H2O <=> a (3R)-3-hydroxyacyl-CoA [generic compartment 1]. Genes: ECH2. EC 4.2.1.119
- very-long-chain (3R)-3-hydroxyacyl-CoA dehydratase: a (3R)-3-hydroxyacyl-CoA <=> a very-long-chain (2E)-enoyl-CoA + H2O [generic compartment 1]. Genes: PAS2. EC 4.2.1.134
- 2-(omega-methylthio)alkylmalate dehydratase: a 2-(omega-methylsulfanyl)alkylmalate <=> a 2-(omega-methylsulfanyl)alkylmaleate + H2O [generic compartment 1]. Genes: IIL1 or IPMI2 or IPMI1. EC 4.2.1.170
- 2-(omega-methylthio)alkylmalate dehydratase: a 3-(omega-methylsulfanyl)alkylmalate <=> a 2-(omega-methylsulfanyl)alkylmaleate + H2O [generic compartment 1]. Genes: IIL1 or IPMI2 or IPMI1. EC 4.2.1.170
- dolathalia-3,7,11-triene synthase: diphosphate + (3E,7E)-Dolathalia-3,7,11-triene <=> (2E,6E,10E)-geranylgeranyl diphosphate [generic compartment 1]. Genes: TP20L_ARATH. EC 4.2.3.168
- rhizathalene A synthase: diphosphate + rhizathalene A <=> (2E,6E,10E)-geranylgeranyl diphosphate [generic compartment 1]. Genes: AT4G20210. EC 4.2.3.195
- GDP-mannose 4,6-dehydratase: GDP-4-dehydro-alpha-D-rhamnose + H2O <=> GDP-alpha-D-mannose [generic compartment 1]. Genes: GMD1 or MUR1. EC 4.2.1.47
- aconitate hydratase: citrate <=> D-threo-isocitrate [generic compartment 1]. Genes: ACO1 or ACO2 or ACO3. EC 4.2.1.3
- DNA-(apurinic or apyrimidinic site) lyase: a 5'-end 5'-phospho-2'-deoxyribonucleoside-DNA + a 3'-end 2'-deoxyribonucleotide-(2,3-dehydro-2,3-deoxyribose 5'-phosphate)-DNA <=> 2'-deoxyribonucleotide-(2'-deoxyribose 5'-phosphate)-2'-deoxyribonucleotide-DNA [generic compartment 1]. Genes: MMH-1 or ATNTH1 or NTH2 or OGG1 or DML1. EC 4.2.99.18
- ent-kaurene synthase: ent-kaur-16-ene + diphosphate <=> ent-copalyl diphosphate [generic compartment 1]. Genes: GA2. EC 4.2.3.19
- S-linalool synthase: (2E)-geranyl diphosphate + H2O <=> diphosphate + (S)-linalool [generic compartment 1]. Genes: TPS14. EC 4.2.3.25
- tryptophan synthase: L-tryptophan + D-glyceraldehyde 3-phosphate + H2O <=> (1S,2R)-1-C-(indol-3-yl)glycerol 3-phosphate + L-serine [generic compartment 1]. Genes: TSA1 or TSB2 or AT4G02610 or TSB1. EC 4.2.1.20
- o-succinylbenzoate synthase: 2-succinylbenzoate + H2O <=> (1R,6R)-6-hydroxy-2-succinyl-cyclohexa-2,4-diene-1-carboxylate [generic compartment 1]. Genes: PHYLLO. EC 4.2.1.113
- 2-succinyl-6-hydroxy-2,4-cyclohexadiene-1-carboxylate synthase: (1R,6R)-6-hydroxy-2-succinyl-cyclohexa-2,4-diene-1-carboxylate + pyruvate <=> 5-enolpyruvoyl-6-hydroxy-2-succinyl-cyclohex-3-ene-1-carboxylate [generic compartment 1]. Genes: PHYLLO. EC 4.2.99.20
- enoyl-CoA hydratase: (2E)-octenoyl-CoA + H2O <=> (3S)-hydroxyoctanoyl-CoA [generic compartment 1]. Genes: AIM1 or MFP2. EC 4.2.1.17
- UDP-glucose 4,6-dehydratase: UDP-alpha-D-glucose <=> UDP-4-dehydro-6-deoxy-alpha-D-glucose + H2O [generic compartment 1]. Genes: RHM1 or MUM4 or RHM3. EC 4.2.1.76
- pseudouridylate synthase: alpha-D-ribofuranose 5-phosphate + uracil <=> 2 H(+) + psi-UMP + H2O [generic compartment 1]. Genes: AT1G50510. EC 4.2.1.70
- dihydroxy-acid dehydratase: (2R,3R)-2,3-dihydroxy-3-methylpentanoate <=> (S)-3-methyl-2-oxopentanoate + H2O [generic compartment 1]. Genes: AT3G23940. EC 4.2.1.9
- enoyl-CoA hydratase: (3S)-3-hydroxybutanoyl-CoA <=> (2E)-butenoyl-CoA + H2O [generic compartment 1]. Genes: AIM1 or MFP2. EC 4.2.1.17
- fumarate hydratase: (S)-malate <=> fumarate + H2O [generic compartment 1]. Genes: FUM1 or FUM2. EC 4.2.1.2
- arogenate dehydratase: CO2 + L-phenylalanine + H2O <=> H(+) + L-arogenate [generic compartment 1]. Genes: ADT1 or ADT2 or PD1 or ADT4 or ADT5 or ADT6. EC 4.2.1.91, 4.2.1.51
- chorismate synthase: 5-O-(1-carboxyvinyl)-3-phosphoshikimate <=> chorismate + phosphate [generic compartment 1]. Genes: EMB1144. EC 4.2.3.5
- dihydroxy-acid dehydratase: 3-methyl-2-oxobutanoate + H2O <=> (2R)-2,3-dihydroxy-3-methylbutanoate [generic compartment 1]. Genes: AT3G23940. EC 4.2.1.9
- phosphopyruvate hydratase: (2R)-2-phosphoglycerate <=> phosphoenolpyruvate + H2O [generic compartment 1]. Genes: ENO1 or LOS2 or ENOC. EC 4.2.1.11
